Clusters of the STRING functional association network
Organism: Papaver somniferum

Protein deneddylation, and Elongin complex: C5167_038502, C5167_004726, C5167_005461, C5167_031312, C5167_034327, C5167_049109, C5167_049958, C5167_049794, C5167_001717, C5167_003173, C5167_003392
COP9 signalosome assembly, and deNEDDylase activity: C5167_034327, C5167_049958, C5167_049794, C5167_001717, C5167_003392
COP9 signalosome assembly, and deNEDDylase activity: C5167_015262, C5167_010740, C5167_032202, C5167_032152, C5167_049124
Mixed, incl. DNA damage-binding protein 2, and glucose-6-phosphatase activity: C5167_008771, C5167_011529, C5167_047916, C5167_049533, C5167_003497, C5167_047182
Protein neddylation, and Cullin: C5167_036476, C5167_037305, C5167_038475, C5167_039287, C5167_040314, C5167_017501, C5167_017297, C5167_018392, C5167_020362, C5167_013979, C5167_014248, C5167_014249, C5167_022624, C5167_024388, C5167_024979, C5167_024901, C5167_009352, C5167_009414, C5167_011680, C5167_034092, C5167_050408, C5167_050899, C5167_050903, C5167_001619, C5167_042402, C5167_044235, C5167_045881
Protein neddylation, and SCF complex assembly: C5167_036476, C5167_038475, C5167_039287, C5167_017501, C5167_017297, C5167_018392, C5167_020362, C5167_013979, C5167_014248, C5167_014249, C5167_022624, C5167_024388, C5167_024979, C5167_024901, C5167_009352, C5167_011680, C5167_034092, C5167_050899, C5167_050903, C5167_001619, C5167_044235, C5167_045881
Protein neddylation, and Cullin binding: C5167_036476, C5167_038475, C5167_039287, C5167_017501, C5167_020362, C5167_013979, C5167_014249, C5167_022624, C5167_024979, C5167_009352, C5167_011680, C5167_034092, C5167_050903, C5167_001619, C5167_044235, C5167_045881
Protein neddylation: C5167_036476, C5167_038475, C5167_039287, C5167_014249, C5167_022624, C5167_024979, C5167_009352, C5167_011680, C5167_034092, C5167_044235, C5167_045881
NEDD8 activating enzyme activity, and NEDD8 transferase activity: C5167_038475, C5167_039287, C5167_014249, C5167_024979, C5167_044235
Cullin, and Skp1 family, dimerisation domain: C5167_005952, C5167_022579, C5167_033027, C5167_051060, C5167_046084
Cullin, conserved site, and Skp1 family, dimerisation domain: C5167_020916, C5167_025365, C5167_025830, C5167_042579, C5167_043421
S-phase kinase-associated protein 1, and Cullin family: C5167_036385, C5167_036596, C5167_038067, C5167_040825, C5167_019159, C5167_019160, C5167_014303, C5167_015694, C5167_007100, C5167_025850, C5167_008316, C5167_010623, C5167_034187, C5167_000692, C5167_000693, C5167_001577, C5167_003347, C5167_043577, C5167_043588, C5167_043580, C5167_046095, C5167_046097
S-phase kinase-associated protein 1, and Cullin family: C5167_036385, C5167_038067, C5167_040825, C5167_019159, C5167_014303, C5167_007100, C5167_025850, C5167_008316, C5167_010623, C5167_034187, C5167_000692, C5167_000693, C5167_003347, C5167_043577, C5167_043588, C5167_046097
S-phase kinase-associated protein 1, and Cullin family: C5167_036385, C5167_038067, C5167_040825, C5167_019159, C5167_014303, C5167_025850, C5167_034187, C5167_000692, C5167_000693, C5167_003347, C5167_043577
SKP1 component, POZ domain, and Cullin homology domain: C5167_040825, C5167_019159, C5167_014303, C5167_025850, C5167_003347
Skp1 family, dimerisation domain, and Cullin family: C5167_036385, C5167_038067, C5167_034187, C5167_000693, C5167_043577
Cullin: C5167_008404, C5167_033807, C5167_050370, C5167_050900, C5167_001266
Mixed, incl. Ubiquitin conjugating enzyme activity, and Ubiquitin activating enzyme activity: C5167_037446, C5167_037609, C5167_037877, C5167_038689, C5167_039218, C5167_017153, C5167_017007, C5167_017012, C5167_017106, C5167_017910, C5167_014586, C5167_011840, C5167_012217, C5167_012374, C5167_013893, C5167_013486, C5167_015073, C5167_015369, C5167_005993, C5167_022118, C5167_006602, C5167_007122, C5167_022522, C5167_006745, C5167_024041, C5167_024444, C5167_024773, C5167_024989, C5167_025426, C5167_009284, C5167_009282, C5167_010775, C5167_010413, C5167_011066, C5167_031971, C5167_032095, C5167_033358, C5167_033664, C5167_033319, C5167_034020, C5167_034949, C5167_034947, C5167_048167, C5167_050890, C5167_050396, C5167_000200, C5167_000633, C5167_002932, C5167_002291, C5167_003256, C5167_003708, C5167_045584, C5167_046890, C5167_046743, C5167_046560, C5167_046900, C5167_046512, C5167_047559, C5167_047703, C5167_047716
Mixed, incl. Ubiquitin conjugating enzyme activity, and Ubiquitin activating enzyme activity: C5167_037446, C5167_037609, C5167_037877, C5167_038689, C5167_039218, C5167_017153, C5167_017007, C5167_017012, C5167_017106, C5167_017910, C5167_014586, C5167_011840, C5167_012217, C5167_013893, C5167_015073, C5167_015369, C5167_005993, C5167_022118, C5167_006602, C5167_007122, C5167_022522, C5167_006745, C5167_024041, C5167_024773, C5167_024989, C5167_025426, C5167_009284, C5167_009282, C5167_010775, C5167_010413, C5167_011066, C5167_031971, C5167_032095, C5167_033358, C5167_033664, C5167_033319, C5167_034020, C5167_034949, C5167_034947, C5167_048167, C5167_050396, C5167_000200, C5167_000633, C5167_002932, C5167_002291, C5167_003256, C5167_003708, C5167_045584, C5167_046890, C5167_046743, C5167_046560, C5167_046512, C5167_047559, C5167_047703, C5167_047716
Mixed, incl. Synthesis of active ubiquitin: roles of E1 and E2 enzymes, and Ubiquitin activating enzyme activity: C5167_037446, C5167_037609, C5167_037877, C5167_038689, C5167_039218, C5167_017007, C5167_017012, C5167_017106, C5167_017910, C5167_014586, C5167_011840, C5167_012217, C5167_013893, C5167_015073, C5167_015369, C5167_005993, C5167_006602, C5167_007122, C5167_022522, C5167_006745, C5167_024041, C5167_024989, C5167_025426, C5167_009284, C5167_009282, C5167_010775, C5167_010413, C5167_011066, C5167_031971, C5167_033358, C5167_033664, C5167_033319, C5167_034020, C5167_034949, C5167_034947, C5167_048167, C5167_050396, C5167_000200, C5167_000633, C5167_002932, C5167_002291, C5167_003256, C5167_003708, C5167_045584, C5167_046890, C5167_046743, C5167_046560, C5167_047559
Synthesis of active ubiquitin: roles of E1 and E2 enzymes, and Ubiquitin activating enzyme activity: C5167_037609, C5167_037877, C5167_017106, C5167_017910, C5167_014586, C5167_012217, C5167_015073, C5167_015369, C5167_005993, C5167_022522, C5167_006745, C5167_024989, C5167_025426, C5167_009282, C5167_010413, C5167_033358, C5167_033664, C5167_033319, C5167_034020, C5167_048167, C5167_050396, C5167_000200, C5167_002932, C5167_002291, C5167_003256, C5167_045584, C5167_046743, C5167_046560, C5167_047559
Synthesis of active ubiquitin: roles of E1 and E2 enzymes, and Ubiquitin activating enzyme activity: C5167_037609, C5167_037877, C5167_017106, C5167_017910, C5167_014586, C5167_012217, C5167_015073, C5167_022522, C5167_006745, C5167_024989, C5167_025426, C5167_009282, C5167_033358, C5167_033319, C5167_034020, C5167_048167, C5167_000200, C5167_002932, C5167_002291, C5167_003256, C5167_045584, C5167_046743, C5167_046560, C5167_047559
Ubiquitin activating enzyme activity, and Synthesis of active ubiquitin: roles of E1 and E2 enzymes: C5167_037609, C5167_037877, C5167_017106, C5167_014586, C5167_012217, C5167_015073, C5167_006745, C5167_025426, C5167_033358, C5167_034020, C5167_048167, C5167_000200, C5167_002932, C5167_002291, C5167_003256
Ubiquitin-activating enzyme E1, and Synthesis of active ubiquitin: roles of E1 and E2 enzymes: C5167_037877, C5167_012217, C5167_006745, C5167_025426, C5167_033358, C5167_034020, C5167_000200, C5167_002932, C5167_002291, C5167_003256
Ubiquitin-activating enzyme E1, and Synthesis of active ubiquitin: roles of E1 and E2 enzymes: C5167_012217, C5167_025426, C5167_000200, C5167_002932, C5167_002291
Cellular response to water stimulus, and Synthesis of active ubiquitin: roles of E1 and E2 enzymes: C5167_037609, C5167_017106, C5167_014586, C5167_015073, C5167_048167
Mixed, incl. PROCT (NUC072) domain, and E3 ubiquitin-protein ligase HECTD1/TRIP12-like: C5167_022522, C5167_033319, C5167_045584, C5167_046560, C5167_047559
Mixed, incl. Ubiquitin-activating enzyme E1, SCCH domain, and E3 ubiquitin-protein ligase HECTD1/TRIP12-like: C5167_015369, C5167_005993, C5167_010413, C5167_033664, C5167_050396
Mixed, incl. Ubiquilin, and Ubiquitin-dependent protein catabolic process via the N-end rule pathway: C5167_037446, C5167_038689, C5167_039218, C5167_017007, C5167_017012, C5167_013893, C5167_024041, C5167_009284, C5167_011066, C5167_031971, C5167_034947, C5167_000633, C5167_003708
Ubiquitin-dependent protein catabolic process via the N-end rule pathway, and F5/8 type C domain: C5167_037446, C5167_017012, C5167_031971, C5167_034947, C5167_003708
Ubiquitin elongating factor core, and Ubiquitin-protein ligase E3A/B/C-like: C5167_017153, C5167_022118, C5167_024773, C5167_046512, C5167_047703
Histone ubiquitination: C5167_037422, C5167_012278, C5167_009916, C5167_001964, C5167_003402, C5167_046022
Proteasome complex: C5167_037855, C5167_040288, C5167_040289, C5167_017338, C5167_010405, C5167_018805, C5167_018994, C5167_011886, C5167_020710, C5167_012407, C5167_013425, C5167_012507, C5167_014069, C5167_014085, C5167_014491, C5167_013495, C5167_014792, C5167_014120, C5167_015459, C5167_014892, C5167_005062, C5167_006900, C5167_022180, C5167_024408, C5167_023550, C5167_024443, C5167_025119, C5167_010253, C5167_010397, C5167_032815, C5167_033128, C5167_032536, C5167_035467, C5167_034629, C5167_034831, C5167_034941, C5167_035125, C5167_048990, C5167_050044, C5167_050147, C5167_050543, C5167_050309, C5167_050822, C5167_001523, C5167_001586, C5167_002138, C5167_043340, C5167_003390, C5167_045904, C5167_047136
Proteasome, and Threonine-type endopeptidase activity: C5167_037855, C5167_040289, C5167_017338, C5167_018805, C5167_012407, C5167_012507, C5167_014069, C5167_014085, C5167_014491, C5167_013495, C5167_014792, C5167_014120, C5167_015459, C5167_022180, C5167_024408, C5167_023550, C5167_025119, C5167_032815, C5167_032536, C5167_034831, C5167_034941, C5167_035125, C5167_048990, C5167_050044, C5167_050147, C5167_001523, C5167_002138, C5167_003390
Threonine protease, and Proteasome accessory complex: C5167_037855, C5167_017338, C5167_012407, C5167_012507, C5167_014085, C5167_014491, C5167_013495, C5167_014792, C5167_014120, C5167_015459, C5167_022180, C5167_024408, C5167_023550, C5167_032815, C5167_034941, C5167_035125, C5167_048990, C5167_050044, C5167_050147, C5167_001523, C5167_002138, C5167_003390
Proteasome accessory complex: C5167_012407, C5167_012507, C5167_014085, C5167_015459, C5167_032815, C5167_034941, C5167_035125, C5167_048990, C5167_050044, C5167_002138
Mixed, incl. 26S proteasome non-ATPase regulatory subunit Rpn12, and Endopeptidase activator activity: C5167_012407, C5167_032815, C5167_035125, C5167_050044, C5167_002138
Threonine protease: C5167_017338, C5167_014491, C5167_013495, C5167_014792, C5167_014120, C5167_022180, C5167_024408, C5167_023550, C5167_050147, C5167_001523, C5167_003390
Proteasome B-type subunit, and Proteasome alpha-type subunit: C5167_017338, C5167_014491, C5167_013495, C5167_022180, C5167_024408, C5167_003390
Threonine protease, and Proteasome accessory complex: C5167_040288, C5167_010405, C5167_018994, C5167_011886, C5167_020710, C5167_013425, C5167_014892, C5167_005062, C5167_006900, C5167_024443, C5167_010253, C5167_010397, C5167_033128, C5167_035467, C5167_034629, C5167_050543, C5167_050309, C5167_050822, C5167_001586, C5167_045904, C5167_047136
